Organism: Eucalyptus grandis
Source: MapMan bin assignment (PLAZA 5.0)

Genes assigned to this bin (24):
Eucgr.B02378 LOC104414230 LOC104414600 LOC104414690 LOC104415697 LOC104418303 LOC104418472 LOC104418516 LOC104419307 LOC104419732 LOC104422500 LOC104425101 LOC104425691 LOC104426297 LOC104427925 LOC104432641 LOC104440873 LOC104444842 LOC104448941 LOC104453572 LOC104453723 LOC104453863 LOC104454241 LOC104454555

MapMan bin: Protein homeostasis > ubiquitin-proteasome system > ubiquitin-fold protein conjugation > ubiquitin conjugation (ubiquitylation) > ubiquitin-ligase E3 activities > U-Box E3 ligase activities > group-II ligase
Identifier: 19.2.2.1.4.2.1
Parent bin: Protein homeostasis > ubiquitin-proteasome system > ubiquitin-fold protein conjugation > ubiquitin conjugation (ubiquitylation) > ubiquitin-ligase E3 activities > U-Box E3 ligase activities
